A KEGG organism pathway
Organism: Vibrio parahaemolyticus UCM-V493 (Prokaryotes > Bacteria > other Gammaproteobacteria > Vibrio)
Derived from the reference map by orthology, which does not show that the pathway is active here.

## Reactions
  Trinitrotoluene => 4-Hydroxylamino-2,6-dinitrotoluene. Trinitrotoluene + 2 NADPH + 2 H+ <=> 4-Hydroxylamino-2,6-dinitrotoluene + 2 NADP+ + H2O (R08014, EC 1.-.-.-). Catalysed by nitroreductase / dihydropteridine reductase: VPUCM_21415; N-ethylmaleimide reductase: VPUCM_20369, VPUCM_20674.
  Trinitrotoluene => 4-Hydroxylamino-2,6-dinitrotoluene. Trinitrotoluene + 2 NADH + 2 H+ <=> 4-Hydroxylamino-2,6-dinitrotoluene + 2 NAD+ + H2O (R08017, EC 1.-.-.-). Catalysed by nitroreductase / dihydropteridine reductase: VPUCM_21415; N-ethylmaleimide reductase: VPUCM_20369, VPUCM_20674.
  Trinitrotoluene => 2-Hydroxylamino-4,6-dinitrotoluene. Trinitrotoluene + 2 NADH + 2 H+ <=> 2-Hydroxylamino-4,6-dinitrotoluene + 2 NAD+ + H2O (R08042, EC 1.-.-.-). Catalysed by nitroreductase / dihydropteridine reductase: VPUCM_21415; N-ethylmaleimide reductase: VPUCM_20369, VPUCM_20674.

This pathway is Nitrotoluene degradation - Vibrio parahaemolyticus UCM-V493.
KEGG pathway vph00633
Class: Metabolism > Xenobiotics biodegradation and metabolism
